# Carbohydrate metabolism > nucleotide sugar biosynthesis > UDP-L-arabinose biosynthesis > UDP-L-arabinose mutase

Organism: Elaeis guineensis
Source: MapMan bin assignment (PLAZA 5.0)

Genes assigned to this bin (5):
p5.00_sc00011_p0043, p5.00_sc00095_p0025, p5.00_sc00113_p0038, p5.00_sc00151_p0063, p5.00_sc00209_p0018

Identifier: 3.13.7.3
Parent bin: Carbohydrate metabolism > nucleotide sugar biosynthesis > UDP-L-arabinose biosynthesis
